beta-Alanine metabolism - Nymphaea colorata (blue-petal water lily)
KEGG pathway ncol00410
Organism: Nymphaea colorata (blue-petal water lily) (Eukaryotes > Plants > Basal angiosperms > Water-lily family)
Projected from a reference pathway through KEGG orthologs, so not all of it need apply to this organism.
Class: Metabolism > Metabolism of other amino acids

[Pyrimidine degradation, uracil => beta-alanine, thymine => 3-aminoisobutanoate (module M00046, complete in this genome)]
Step 1: Uracil <=> 5,6-Dihydrouracil. 5,6-Dihydrouracil + NADP+ <=> Uracil + NADPH + H+ (R00978, EC 1.3.1.2). Catalysed by dihydropyrimidine dehydrogenase (NADP+): 116262078.
Step 2: 5,6-Dihydrouracil <=> 3-Ureidopropionate. 5,6-Dihydrouracil + H2O <=> 3-Ureidopropionate (R02269, EC 3.5.2.2). Catalysed by dihydropyrimidinase: 116257428.
Step 3: 3-Ureidopropionate <=> beta-Alanine. 3-Ureidopropionate + H2O <=> beta-Alanine + CO2 + Ammonia (R00905, EC 3.5.1.6). Catalysed by beta-ureidopropionase: 116253687.
Step 4: New starting compound: Thymine => (R)-5,6-Dihydrothymine. (R)-5,6-Dihydrothymine + NADP+ <=> Thymine + NADPH + H+ (R01415, EC 1.3.1.2). Catalysed by dihydropyrimidine dehydrogenase (NADP+): 116262078.
Step 5: (R)-5,6-Dihydrothymine => (R)-3-Ureidoisobutyrate. (R)-5,6-Dihydrothymine + H2O <=> (R)-3-Ureidoisobutyrate (R03055, EC 3.5.2.2). Catalysed by dihydropyrimidinase: 116257428.
Step 6: (R)-3-Ureidoisobutyrate => (R)-3-Amino-2-methylpropanoate. (R)-3-Ureidoisobutyrate + H2O <=> (R)-3-Amino-2-methylpropanoate + CO2 + Ammonia (R04666, EC 3.5.1.6). Catalysed by beta-ureidopropionase: 116253687.

[Malonate semialdehyde pathway, propanoyl-CoA => acetyl-CoA (module M00013, partly present)]
Step 1: Propanoyl-CoA <=> Propenoyl-CoA. Propanoyl-CoA + Oxygen <=> Propenoyl-CoA + Hydrogen peroxide (R12356, EC 1.3.3.6). Catalysed by acyl-CoA oxidase: 116252729, 116252984, 116244843, 116245310, 116259252.
Step 2: Propenoyl-CoA <=> 3-Hydroxypropionyl-CoA. 3-Hydroxypropionyl-CoA <=> Propenoyl-CoA + H2O (R03045, EC 4.2.1.17). Catalysed by enoyl-CoA hydratase: 116263230.
Step 3: 3-Hydroxypropionyl-CoA <=> 3-Hydroxypropanoate. 3-Hydroxypropanoate + CoA <=> 3-Hydroxypropionyl-CoA + H2O (R03158, EC 3.1.2.4). Catalysed by 3-hydroxyisobutyryl-CoA hydrolase: 116252094, 116264941, 116266291, 116245810.
Step 4: 3-Hydroxypropanoate <=> 3-Oxopropanoate. 3-Hydroxypropanoate + NAD+ <=> 3-Oxopropanoate + NADH + H+ (R01608, EC 1.1.1.59). Catalysed by 3-hydroxyisobutyrate/3-hydroxypropionate dehydrogenase: 116267445.
Step 5: 3-Oxopropanoate => Acetyl-CoA. 3-Oxopropanoate + CoA + NAD+ <=> Acetyl-CoA + CO2 + NADH + H+ (R00705, EC 1.2.1.18, 1.2.1.27). Catalysed by malonate-semialdehyde dehydrogenase (acetylating) / methylmalonate-semialdehyde dehydrogenase: 116261248. Alternatively: 3-Oxopropanoate + CoA + NADP+ <=> Acetyl-CoA + CO2 + NADPH + H+ (R00706, EC 1.2.1.18). Catalysed by malonate-semialdehyde dehydrogenase (acetylating) / methylmalonate-semialdehyde dehydrogenase: 116261248.

[Further reactions]
- beta-Alanine => Pantothenate. ATP + (R)-Pantoate + beta-Alanine <=> AMP + Diphosphate + Pantothenate (R02473, EC 6.3.2.1). Catalysed by pantoate--beta-alanine ligase: 116265364.
- L-Aspartate => beta-Alanine. L-Aspartate <=> beta-Alanine + CO2 (R00489, EC 4.1.1.15). Catalysed by glutamate decarboxylase: 116262278, 116262541, 116259045, 116259648.
- Spermine => Spermidine + 3-Aminopropanal. Spermine + Oxygen + H2O <=> Spermidine + 3-Aminopropanal + Hydrogen peroxide (R09076, EC 1.5.3.16, 1.5.3.17). Catalysed by spermine oxidase: 116247357; polyamine oxidase: 116256983, 116257023; polyamine oxidase: 116267545, 116247370.
- 3-Aminopropanal => beta-Alanine. 3-Aminopropanal + NAD+ + H2O <=> beta-Alanine + NADH + H+ (R00904, EC 1.2.1.3). Catalysed by aldehyde dehydrogenase (NAD+): 116250570, 116245278, 116266918, 116268098, 116259855; aldehyde dehydrogenase family 7 member A1: 116258957.
- Spermidine => 1,3-Diaminopropane + 4-Aminobutyraldehyde. Spermidine + Oxygen + H2O <=> 1,3-Diaminopropane + 4-Aminobutyraldehyde + Hydrogen peroxide (R01914, EC 1.5.3.14). Catalysed by polyamine oxidase: 116256983, 116257023.
- 4-Aminobutyraldehyde => 4-Aminobutanoate. 4-Aminobutyraldehyde + NAD+ + H2O <=> 4-Aminobutanoate + NADH + H+ (R02549, EC 1.2.1.3). Catalysed by aldehyde dehydrogenase (NAD+): 116250570, 116245278, 116266918, 116268098, 116259855; aldehyde dehydrogenase family 7 member A1: 116258957.
- 1,3-Diaminopropane => 3-Aminopropanal. 1,3-Diaminopropane + Oxygen + H2O <=> 3-Aminopropanal + Ammonia + Hydrogen peroxide (R03139, EC 1.4.3.21). Catalysed by primary-amine oxidase: 116250522, 116257595.
- Spermidine => 3-Aminopropanal. Spermidine + Oxygen + H2O <=> Putrescine + 3-Aminopropanal + Hydrogen peroxide (R09077, EC 1.5.3.17). Catalysed by polyamine oxidase: 116267545, 116247370.

[Compounds on the reference map, across all species]
Acetyl-CoA; L-Aspartate; Malonyl-CoA; beta-Alanine; Propanoyl-CoA; Uracil; L-Histidine; 3-Oxopropanoate; Spermidine; 4-Aminobutanoate; Malonate; Carnosine; 5,6-Dihydrouracil; 4-Aminobutyraldehyde; Spermine; Propynoate; Pantothenate; Propenoyl-CoA; 1,3-Diaminopropane; 3-Hydroxypropanoate; N-Acetyl-beta-alanine; beta-Alanyl-N(pi)-methyl-L-histidine; beta-Alanyl-CoA; 3-Ureidopropionate; D-4'-Phosphopantothenate; Quinolinate; beta-Alanyl-L-arginine; beta-Alanyl-L-lysine; 3-Aminopropanal; 3-Hydroxypropionyl-CoA; beta-Nitropropanoate; 3-Aminopropiononitrile

[Modules complete in this genome]
- Pyrimidine degradation, uracil => beta-alanine, thymine => 3-aminoisobutanoate (M00046)

[Related pathways]
- Fatty acid biosynthesis; Pyrimidine metabolism; Alanine, aspartate and glutamate metabolism; Arginine and proline metabolism; Cyanoamino acid metabolism; Propanoate metabolism; Pantothenate and CoA biosynthesis
